One subsystem of EMBL GEMs Kiloniella spongiae MEBiC09566, a genome-scale metabolic model of Kiloniella spongiae MEBiC09566: 19 reactions and 18 genes.
The model file names no subsystems; reactions are grouped by the subsystem or pathway that their identifiers have in BiGG, VMH, KEGG or MetaCyc, so a group may be only a fragment of its pathway.

1. Homoserine O trans acetylase, EC 2.3.1.31
   Acetyl-CoA + L-Homoserine ⇌ Coenzyme A + O Acetyl L homoserine  (cytosol)
   Genes: WP_047765583.1 or WP_082130348.1

2. O acetylhomoserine  thiol  lyase, EC 2.5.1.49
   Hydrogen sulfide + O Acetyl L homoserine → Acetate + H+ + L-Homocysteine  (cytosol)
   Genes: WP_047765583.1

3. Adenosylhomocysteinase, EC 3.3.1.1
   S-Adenosyl-L-homocysteine + H2O ⇌ Adenosine + L-Homocysteine  (cytosol)
   Genes: WP_047762711.1

4. Methionine synthase, EC 2.1.1.13
   5-Methyltetrahydrofolate + L-Homocysteine → H+ + L-Methionine + 5,6,7,8-Tetrahydrofolate  (cytosol)
   Genes: WP_047763848.1 or WP_047764637.1

5. Methionine adenosyltransferase, EC 2.5.1.6
   ATP + H2O + L-Methionine → S-Adenosyl-L-methionine + Phosphate + Diphosphate  (cytosol)
   Genes: WP_047764169.1

6. Cytosine 5 methyltransferase, EC 2.1.1.37
   S-Adenosyl-L-methionine + Cytosine ⇌ S-Adenosyl-L-homocysteine + H+ + 5-Methylcytosine  (cytosol)

7. S-adenosylhomocysteine nucleosidase, EC 3.2.2.9
   S-Adenosyl-L-homocysteine + H2O → Adenine + S-Ribosyl-L-homocysteine  (cytosol)
   Genes: WP_047763158.1 or WP_047763505.1

8. Methionine g lyase, EC 4.4.1.11
   H2O + L-Methionine → 2-Oxobutanoate + Ammonium + Methanethiol  (cytosol)
   Genes: WP_047765346.1

9. Methionine oxidation (spontaneous)
   Hydrogen peroxide + L-Methionine → H2O + L-Methionine Sulfoxide  (cytosol)
   Genes: none (spontaneous)

10. L-methionine-S-oxide reductase, EC 1.8.4.14
   L-Methionine Sulfoxide + Reduced thioredoxin → H2O + L-Methionine + Oxidized thioredoxin  (cytosol)
   Genes: WP_047764096.1 or WP_047764097.1

11. Methionine oxidation 2 (spontaneous)
   Hydrogen peroxide + L-Methionine → H2O + L-methionine-R-sulfoxide  (cytosol)
   Genes: none (spontaneous)

12. L-methionine-R-sulfoxide reductase, EC 1.8.4.14
   L-methionine-R-sulfoxide + Reduced thioredoxin → H2O + L-Methionine + Oxidized thioredoxin  (cytosol)
   Genes: WP_047764097.1 or (WP_047762349.1 and WP_047762707.1) or (WP_047762349.1 and WP_047764037.1)

13. Metb1, EC 2.5.1.48
   L-Cysteine + O Acetyl L homoserine → Acetate + L-Cystathionine + H+  (cytosol)
   Genes: WP_047765246.1

14. Cystathionine g lyase, EC 4.4.1.1
   L-Cystathionine + H2O → 2-Oxobutanoate + L-Cysteine + Ammonium  (cytosol)
   Genes: WP_047765246.1

15. O-succinylhomoserine lyase (L-cysteine), EC 2.5.1.48
   L-Cysteine + O-Succinyl-L-homoserine → L-Cystathionine + H+ + Succinate  (cytosol)
   Genes: WP_047765246.1 or WP_047765583.1 or (WP_047762774.1 and WP_053005907.1)

16. Cystathionine b-lyase, EC 4.4.1.8
   L-Cystathionine + H2O → L-Homocysteine + Ammonium + Pyruvate  (cytosol)
   Genes: WP_047763458.1 or WP_047765246.1

17. Homoserine O-succinyltransferase, EC 2.3.1.46
   L-Homoserine + Succinyl-CoA → Coenzyme A + O-Succinyl-L-homoserine  (cytosol)

18. O-succinylhomoserine lyase (H2S), EC 2.5.1.48
   Hydrogen sulfide + O-Succinyl-L-homoserine → H+ + L-Homocysteine + Succinate  (cytosol)
   Genes: WP_047765246.1 or WP_047765583.1

19. O succinylhomoserine lyase  elimination   reversible, EC 4.2.99.9
   H2O + O-Succinyl-L-homoserine → 2-Oxobutanoate + H+ + Ammonium + Succinate  (cytosol)
   Genes: WP_047765246.1 or (WP_047762774.1 and WP_053005907.1)

Genes: WP_047762711.1, WP_047763158.1, WP_047763505.1, WP_047765583.1, WP_047765246.1, WP_047763458.1, WP_082130348.1, WP_047764169.1, WP_047765346.1, WP_047763848.1, WP_047764637.1, WP_047764096.1, WP_047764097.1, WP_047762349.1, WP_047762707.1, WP_047764037.1, WP_047762774.1, WP_053005907.1

Subsystem: Methionine Metabolism